MapMan bin: RNA processing > pre-mRNA splicing > U1/U2/U4/U5-associated Sm accessory ribonucleoprotein complex > component Sm-F
Species: Helianthus annuus
Database: MapMan bin assignment (PLAZA 5.0)
Identifier: 16.2.2.6
Parent bin: RNA processing > pre-mRNA splicing > U1/U2/U4/U5-associated Sm accessory ribonucleoprotein complex

Genes assigned to this bin (2):
- HanXRQChr14g0455851
- HanXRQChr07g0194141
